Path2Models BMID000000142359: Thiamine metabolism
Organism: Fervidicoccus fontis (strain DSM 19380 / VKM B-2539 / Kam940)
7 reactions and 6 genes.
The model assigns no subsystems; reactions are grouped by the KEGG pathway of their KEGG reaction, so a group may be only a fragment of its pathway. Arrows are two-way because the pipeline did not curate directions.

1. Thiamin hydrolase (MNXR59331_i), EC 3.5.99.2
   H2O + Thiamine ⇌ H(+) + 4-amino-5-hydroxymethyl-2-methylpyrimidine + 5-(2-hydroxyethyl)-4-methylthiazole  (intracellular)
   Genes: tenA [FFONT_0756]
   KEGG R02133

2. ATP:4-amino-5-hydroxymethyl-2-methylpyrimidine 5-phosphotransferase (MNXR2985_i), EC 2.7.1.49
   H(+) + ADP + 4-amino-2-methyl-5-phosphonatomethylpyrimidine(2-) ⇌ ATP + 4-amino-5-hydroxymethyl-2-methylpyrimidine  (intracellular)
   Genes: FFONT_RS01280 [FFONT_0261]
   KEGG R03471

3. L-cysteine:[ThiI] sulfurtransferase (MNXR48815_i), EC 2.8.1.7
   L-cysteine zwitterion + [Enzyme]-cysteine ⇌ L-alanine zwitterion + [Enzyme]-S-sulfanylcysteine  (intracellular)
   Genes: FFONT_RS05170 [FFONT_1044]
   KEGG R07460

4. R07461 (MNXR17315_i)
   [Enzyme]-S-sulfanylcysteine + C15813 ⇌ C15814  (intracellular)
   Genes: thiI [FFONT_1171]
   KEGG R07461

5. ATP:4-amino-2-methyl-5-phosphomethylpyrimidine phosphotransferase (MNXR55840_i), EC 2.7.4.7
   2-Methyl-4-amino-5-hydroxymethylpyrimidine diphosphate + ADP ⇌ ATP + 4-amino-2-methyl-5-phosphonatomethylpyrimidine(2-)  (intracellular)
   Genes: FFONT_RS01280 [FFONT_0261]
   KEGG R04509

6. Thiamin diphosphate phosphohydrolase (MNXR55934_i), EC 3.6.1.15
   H2O + Thiamine diphosphate ⇌ H(+) + thiamine(1+) monophosphate(2-) + phosphate  (intracellular)
   Genes: FFONT_RS06075 [FFONT_1221] or FFONT_RS04775 [FFONT_0963]
   KEGG R00615

7. ATP:thiamin-phosphate phosphotransferase (MNXR55959_i), EC 2.7.4.16
   ATP + thiamine(1+) monophosphate(2-) ⇌ ADP + Thiamine diphosphate  (intracellular)
   Genes: FFONT_RS04775 [FFONT_0963] or FFONT_RS06075 [FFONT_1221]
   KEGG R00617